Organism: Pseudohaemophilus paraphrohaemolyticus. Proteins placed by automatic annotation (unreviewed entries).

Member: nitrite reductase (cytochrome; ammonia-forming) (EC 1.7.2.2). Genes: nrfA (DPV92_05275, A0A369ZRP6)
  6 Fe(III)-[cytochrome c] + NH4(+) + 2 H2O = 6 Fe(II)-[cytochrome c] + nitrite + 8 H(+) [RHEA:13089]

Pathway: nitrate reduction (assimilation) (nitrogen metabolism) in Pseudohaemophilus paraphrohaemolyticus.
